FTL
Organism: Homo sapiens

Predicted complexes listed under this subunit:
- FTL, PSKH1, ERCC6L2, TRNP1, NEK5, KMT5C [hu.MAP3]
- FTL, PSKH1, ERCC6L2, NEK5, KMT5C, COQ10B [hu.MAP3]
- FTL, PSKH1, DUSP5, ERCC6L2, TRNP1, NEK5, KMT5C, COQ10B, AGTPBP1, MOK [hu.MAP3]